2-deoxy-D-ribose 1-phosphate degradation in Salirhabdus euzebyi

Class: Carbohydrate degradation. Proteins placed by automatic annotation (unreviewed entries).

Sub-pathway: D-glyceraldehyde 3-phosphate and acetaldehyde from 2-deoxy-alpha-D-ribose 1-phosphate
Step 2 of 2: deoxyribose-phosphate aldolase (EC 4.1.2.4). Genes: deoC (HNQ94_002797, A0A841Q7Q7)
  2-deoxy-D-ribose 5-phosphate = D-glyceraldehyde 3-phosphate + acetaldehyde [RHEA:12821]
